Glutamate metabolism in Agromyces cerinus subsp cerinus DSM 8595
Subsystem of EMBL GEMs Agromyces cerinus subsp cerinus DSM 8595, a genome-scale metabolic model of Agromyces cerinus subsp cerinus DSM 8595. It holds 6 reactions and 9 genes.
The model file names no subsystems; reactions are grouped by the subsystem or pathway that their identifiers have in BiGG, VMH, KEGG or MetaCyc, so a group may be only a fragment of its pathway.

1. Glutamine synthetase, EC 6.3.1.2
   ATP + L-Glutamate + Ammonium => ADP + L-Glutamine + H+ + Phosphate  (cytosol)
   Genes: WP_074259145.1

2. Glutaminase, EC 6.3.5.5
   L-Glutamine + H2O => L-Glutamate + Ammonium  (cytosol)
   Genes: WP_074259231.1 or WP_074259842.1

3. Glutamate Decarboxylase, EC 4.1.1.15
   L-Glutamate + H+ => 4-Aminobutanoate + CO2  (cytosol)
   Genes: WP_074261972.1 or WP_084184011.1

4. Glutamate dehydrogenase  NAD, EC 1.4.1.4
   L-Glutamate + H2O + NAD+ => 2-Oxoglutarate + H+ + NADH + Ammonium  (cytosol)
   Genes: WP_084183992.1

5. Glutamate dehydrogenase (NADP), EC 1.4.1.4
   L-Glutamate + H2O + NADP+ <=> 2-Oxoglutarate + H+ + NADPH + Ammonium  (cytosol)
   Genes: WP_074260707.1 or WP_084183992.1

6. Glutamate synthase (NADPH), EC 1.4.1.13
   2-Oxoglutarate + L-Glutamine + H+ + NADPH => 2 L-Glutamate + NADP+  (cytosol)
   Genes: WP_074258946.1 and WP_074258947.1

Genes: WP_074259145.1, WP_074261972.1, WP_084184011.1, WP_084183992.1, WP_074260707.1, WP_074259231.1, WP_074259842.1, WP_074258946.1, WP_074258947.1